Pathway: Aminoacyl-tRNA biosynthesis - Flagellimonas oceani
KEGG pathway mut00970
Organism: Flagellimonas oceani (Prokaryotes > Bacteria > Bacteroidota > Flagellimonas)
The steps and any description are KEGG's general ones. This genome's genes are matched to them by orthology.
Class: Genetic Information Processing > Translation

Reactions
- L-Tyrosine => L-Tyrosyl-tRNA(Tyr). ATP + L-Tyrosine + tRNA(Tyr) <=> AMP + Diphosphate + L-Tyrosyl-tRNA(Tyr) (R02918, EC 6.1.1.1). Catalysed by tyrosyl-tRNA synthetase: GVT53_15360.
- L-Alanine => L-Alanyl-tRNA. ATP + L-Alanine + tRNA(Ala) <=> AMP + Diphosphate + L-Alanyl-tRNA (R03038, EC 6.1.1.7). Catalysed by alanyl-tRNA synthetase: alaS (GVT53_14485).
- L-Arginine => L-Arginyl-tRNA(Arg). ATP + L-Arginine + tRNA(Arg) <=> AMP + Diphosphate + L-Arginyl-tRNA(Arg) (R03646, EC 6.1.1.19). Catalysed by arginyl-tRNA synthetase: GVT53_13385.
- L-Asparagine => L-Asparaginyl-tRNA(Asn). ATP + L-Asparagine + tRNA(Asn) <=> AMP + Diphosphate + L-Asparaginyl-tRNA(Asn) (R03648, EC 6.1.1.22). Catalysed by asparaginyl-tRNA synthetase: asnS (GVT53_20490).
- L-Cysteine => L-Cysteinyl-tRNA(Cys). ATP + L-Cysteine + tRNA(Cys) <=> AMP + Diphosphate + L-Cysteinyl-tRNA(Cys) (R03650, EC 6.1.1.16). Catalysed by cysteinyl-tRNA synthetase: GVT53_12715.
- L-Glutamine => Glutaminyl-tRNA. ATP + L-Glutamine + tRNA(Gln) <=> AMP + Diphosphate + Glutaminyl-tRNA (R03652, EC 6.1.1.18). Catalysed by glutaminyl-tRNA synthetase: GVT53_17280.
- Glycine => Glycyl-tRNA(Gly). ATP + Glycine + tRNA(Gly) <=> AMP + Diphosphate + Glycyl-tRNA(Gly) (R03654, EC 6.1.1.14). Catalysed by glycyl-tRNA synthetase: GVT53_15860.
- L-Histidine => L-Histidyl-tRNA(His). ATP + L-Histidine + tRNA(His) <=> AMP + Diphosphate + L-Histidyl-tRNA(His) (R03655, EC 6.1.1.21). Catalysed by histidyl-tRNA synthetase: GVT53_08925.
- L-Isoleucine => L-Isoleucyl-tRNA(Ile). ATP + L-Isoleucine + tRNA(Ile) <=> AMP + Diphosphate + L-Isoleucyl-tRNA(Ile) (R03656, EC 6.1.1.5). Catalysed by isoleucyl-tRNA synthetase: GVT53_15985.
- L-Leucine => L-Leucyl-tRNA. ATP + L-Leucine + tRNA(Leu) <=> AMP + Diphosphate + L-Leucyl-tRNA (R03657, EC 6.1.1.4). Catalysed by leucyl-tRNA synthetase: GVT53_15445.
- L-Lysine => L-Lysyl-tRNA. ATP + L-Lysine + tRNA(Lys) <=> AMP + Diphosphate + L-Lysyl-tRNA (R03658, EC 6.1.1.6). Catalysed by lysyl-tRNA synthetase, class II: lysS (GVT53_14330).
- L-Methionine => L-Methionyl-tRNA. ATP + L-Methionine + tRNA(Met) <=> AMP + Diphosphate + L-Methionyl-tRNA (R03659, EC 6.1.1.10). Catalysed by methionyl-tRNA synthetase: metG (GVT53_18920).
- L-Methionyl-tRNA + 10-Formyltetrahydrofolate <=> Tetrahydrofolate + N-Formylmethionyl-tRNA (R03940, EC 2.1.2.9). Catalysed by methionyl-tRNA formyltransferase: GVT53_06605.
- L-Phenylalanine => L-Phenylalanyl-tRNA(Phe). ATP + L-Phenylalanine + tRNA(Phe) <=> AMP + Diphosphate + L-Phenylalanyl-tRNA(Phe) (R03660, EC 6.1.1.20). Catalysed by phenylalanyl-tRNA synthetase alpha chain: pheS (GVT53_16265); phenylalanyl-tRNA synthetase beta chain: GVT53_08490.
- L-Proline => L-Prolyl-tRNA(Pro). ATP + L-Proline + tRNA(Pro) <=> AMP + Diphosphate + L-Prolyl-tRNA(Pro) (R03661, EC 6.1.1.15). Catalysed by prolyl-tRNA synthetase: GVT53_12685.
- L-Serine => L-Seryl-tRNA(Ser). ATP + L-Serine + tRNA(Ser) <=> AMP + Diphosphate + L-Seryl-tRNA(Ser) (R03662, EC 6.1.1.11). Catalysed by seryl-tRNA synthetase: serS (GVT53_19065).
- L-Threonine => L-Threonyl-tRNA(Thr). ATP + L-Threonine + tRNA(Thr) <=> AMP + Diphosphate + L-Threonyl-tRNA(Thr) (R03663, EC 6.1.1.3). Catalysed by threonyl-tRNA synthetase: thrS (GVT53_03075).
- L-Tryptophan => L-Tryptophanyl-tRNA(Trp). ATP + L-Tryptophan + tRNA(Trp) <=> AMP + Diphosphate + L-Tryptophanyl-tRNA(Trp) (R03664, EC 6.1.1.2). Catalysed by tryptophanyl-tRNA synthetase: trpS (GVT53_17755).
- L-Valine => L-Valyl-tRNA(Val). ATP + L-Valine + tRNA(Val) <=> AMP + Diphosphate + L-Valyl-tRNA(Val) (R03665, EC 6.1.1.9). Catalysed by valyl-tRNA synthetase: GVT53_01400.
- L-Aspartate => L-Aspartyl-tRNA(Asp). tRNA(Asp) + L-Aspartate + ATP <=> L-Aspartyl-tRNA(Asp) + Diphosphate + AMP (R05577, EC 6.1.1.12). Catalysed by aspartyl-tRNA synthetase: aspS (GVT53_18395).
- L-Glutamate => L-Glutamyl-tRNA(Glu). tRNA(Glu) + L-Glutamate + ATP <=> L-Glutamyl-tRNA(Glu) + Diphosphate + AMP (R05578, EC 6.1.1.17). Catalysed by glutamyl-tRNA synthetase: GVT53_17305.
- L-Serine => L-Seryl-tRNA(Sec). ATP + L-Serine + tRNA(Sec) <=> AMP + Diphosphate + L-Seryl-tRNA(Sec) (R08218, EC 6.1.1.11). Catalysed by seryl-tRNA synthetase: serS.

Other genes on the map
- GVT53_03090: tRNA-Ala [K14218]
- GVT53_14225: tRNA-Ala [K14218]
- GVT53_16495: tRNA-Ala [K14218]
- GVT53_00680: tRNA-Arg [K14219]
- GVT53_05000: tRNA-Arg [K14219]
- GVT53_11885: tRNA-Arg [K14219]
- GVT53_18720: tRNA-Arg [K14219]
- GVT53_18545: tRNA-Asn [K14220]
- GVT53_19840: tRNA-Asp [K14221]
- GVT53_17245: tRNA-Cys [K14222]
- GVT53_20635: tRNA-Gln [K14223]
- GVT53_12675: tRNA-Glu [K14224]
- GVT53_12680: tRNA-Glu [K14224]
- GVT53_00090: tRNA-Gly [K14225]
- GVT53_01650: tRNA-Gly [K14225]
- GVT53_06735: tRNA-His [K14226]
- GVT53_03085: tRNA-Ile [K14227]
- GVT53_14230: tRNA-Ile [K14227]
- GVT53_00085: tRNA-Leu [K14228]
- GVT53_02050: tRNA-Leu [K14228]
- GVT53_19105: tRNA-Leu [K14228]
- GVT53_20040: tRNA-Leu [K14228]
- GVT53_02975: tRNA-Lys [K14229]
- GVT53_06580: tRNA-Met [K14230]
- GVT53_14550: tRNA-Met [K14230]
- GVT53_17125: tRNA-Ile [K14230]
- GVT53_14915: tRNA-Phe [K14231]
- GVT53_03690: tRNA-Pro [K14232]
- GVT53_10800: tRNA-Pro [K14232]
- GVT53_03685: tRNA-Ser [K14233]
- GVT53_08325: tRNA-Ser [K14233]
- GVT53_20450: tRNA-Ser [K14233]
- GVT53_01640: tRNA-Thr [K14234]
- GVT53_01655: tRNA-Thr [K14234]
- GVT53_01665: tRNA-Trp [K14235]
- GVT53_01645: tRNA-Tyr [K14236]
- GVT53_13890: tRNA-Val [K14237]
- GVT53_14170: tRNA-Val [K14237]
